MapMan bin: RNA biosynthesis > RNA polymerase II-dependent transcription > transcription termination > R-loop removal
Species: Dioscorea dumetorum
Database: MapMan bin assignment (PLAZA 5.0)
Identifier: 15.3.6.2
Parent bin: RNA biosynthesis > RNA polymerase II-dependent transcription > transcription termination
Child terms with annotated genes: RNA biosynthesis > RNA polymerase II-dependent transcription > transcription termination > R-loop removal > R-loop reader protein (ALBA1/2) (8); RNA biosynthesis > RNA polymerase II-dependent transcription > transcription termination > R-loop removal > ribonuclease (RNH1) (3); RNA biosynthesis > RNA polymerase II-dependent transcription > transcription termination > R-loop removal > type-1A topoisomerase (TOP3b) (1); RNA biosynthesis > RNA polymerase II-dependent transcription > transcription termination > R-loop removal > plastidial DNA:RNA hybrid helicase (RHON1) (1)

RNA biosynthesis > RNA polymerase II-dependent transcription > transcription termination > R-loop removal > R-loop reader protein (ALBA1/2) (8):
DDU587G0013, DDU211G0004, DDU556G0139, DDU274G0033, DDU533G0008, DDU521G0033, DDU213G0010, DDU274G0526

RNA biosynthesis > RNA polymerase II-dependent transcription > transcription termination > R-loop removal > ribonuclease (RNH1) (3):
- DDU473G0018
- DDU104G0014
- DDU689G0252

RNA biosynthesis > RNA polymerase II-dependent transcription > transcription termination > R-loop removal > type-1A topoisomerase (TOP3b) (1):
- DDU879G0400

RNA biosynthesis > RNA polymerase II-dependent transcription > transcription termination > R-loop removal > plastidial DNA:RNA hybrid helicase (RHON1) (1):
- DDU687G0013
